Phosphatidylglycerol biosynthesis in Ruegeria faecimaris

Class: Phospholipid metabolism. Proteins placed by automatic annotation (unreviewed entries).

Sub-pathway: phosphatidylglycerol from CDP-diacylglycerol
Step 2 of 2: phosphatidylglycerophosphatase (EC 3.1.3.27). Genes: SAMN06265380_101398 (A0A521AXJ3)
  a 1,2-diacyl-sn-glycero-3-phospho-(1'-sn-glycero-3'-phosphate) + H2O = a 1,2-diacyl-sn-glycero-3-phospho-(1'-sn-glycerol) + phosphate [RHEA:33751]
